# RNA biosynthesis > DNA-dependent RNA polymerase complexes > RNA polymerase III complex > subunit NRPC2

Organism: Lotus japonicus
Source: MapMan bin assignment (MapMan store resource 543)

Genes assigned to this bin (2):
- lotjagi3g1v0300900_lc
- lotjagi5g1v0334100

Identifier: 15.1.3.2
Parent bin: RNA biosynthesis > DNA-dependent RNA polymerase complexes > RNA polymerase III complex
